EMBL GEMs Bacillus patagoniensis DSM 16117: Methionine Metabolism
Organism: Bacillus patagoniensis DSM 16117
18 reactions and 15 genes.
The model file names no subsystems; reactions are grouped by the subsystem or pathway that their identifiers have in BiGG, VMH, KEGG or MetaCyc, so a group may be only a fragment of its pathway.

1. Adenosylhomocysteinase, EC 3.3.1.1
   S-Adenosyl-L-homocysteine + H2O <-> Adenosine + L-Homocysteine  (cytosol)

2. Methionine synthase, EC 2.1.1.13
   5-Methyltetrahydrofolate + L-Homocysteine -> H+ + L-Methionine + 5,6,7,8-Tetrahydrofolate  (cytosol)
   Genes: WP_078391191.1 or WP_078395306.1

3. Methionine adenosyltransferase, EC 2.5.1.6
   ATP + H2O + L-Methionine -> S-Adenosyl-L-methionine + Phosphate + Diphosphate  (cytosol)
   Genes: WP_078392005.1

4. Methionine g lyase, EC 4.4.1.11
   H2O + L-Methionine -> 2-Oxobutanoate + Ammonium + Methanethiol  (cytosol)
   Genes: WP_078391422.1 or WP_078392374.1

5. S-adenosylhomocysteine nucleosidase, EC 3.2.2.9
   S-Adenosyl-L-homocysteine + H2O -> Adenine + S-Ribosyl-L-homocysteine  (cytosol)
   Genes: WP_078390896.1 or WP_078394246.1

6. S-ribosylhomocysteine cleavage enzyme, EC 4.4.1.21
   S-Ribosyl-L-homocysteine -> 4,5-dihydroxy-2,3-pentanedione + L-Homocysteine  (cytosol)
   Genes: WP_078392105.1

7. 4,5-dihydroxy-2,3-pentanedione cyclization (spontaneous)
   4,5-dihydroxy-2,3-pentanedione -> H2O + 4-hydroxy-5-methyl-3(2H)-furanone  (cytosol)
   Genes: none (spontaneous)

8. 1 2 dihydroxy 3 keto 5 methylthiopentene dioxygenase  2 keto 4 methylthiobutyrate
   O2 + 1 2 dihydroxy 3 keto 5 methylthiopentene -> Formate + 2-keto-4-methylthiobutyrate  (cytosol)
   Genes: WP_078394487.1

9. Homoserine O trans acetylase, EC 2.3.1.31
   Acetyl-CoA + L-Homoserine <-> CoA + O Acetyl L homoserine  (cytosol)
   Genes: WP_078390950.1 or WP_078392643.1

10. O acetylhomoserine  thiol  lyase, EC 2.5.1.49
   Hydrogen sulfide + O Acetyl L homoserine -> Acetate + H+ + L-Homocysteine  (cytosol)
   Genes: WP_078391037.1 or WP_078392643.1

11. Metb1, EC 2.5.1.48
   L-Cysteine + O Acetyl L homoserine -> Acetate + L-Cystathionine + H+  (cytosol)
   Genes: WP_078391037.1

12. Cystathionine g lyase, EC 4.4.1.1
   L-Cystathionine + H2O -> 2-Oxobutanoate + L-Cysteine + Ammonium  (cytosol)
   Genes: WP_078391037.1 or WP_078393280.1

13. O-succinylhomoserine lyase (L-cysteine), EC 2.5.1.48
   L-Cysteine + O-Succinyl-L-homoserine -> L-Cystathionine + H+ + Succinate  (cytosol)
   Genes: WP_078391037.1 or WP_078392643.1 or WP_078393280.1

14. Cystathionine b-lyase, EC 4.4.1.8
   L-Cystathionine + H2O -> L-Homocysteine + Ammonium + Pyruvate  (cytosol)
   Genes: WP_078392374.1 or WP_078395456.1

15. Homoserine O-succinyltransferase, EC 2.3.1.46
   L-Homoserine + Succinyl-CoA -> CoA + O-Succinyl-L-homoserine  (cytosol)
   Genes: WP_078390950.1

16. O succinylhomoserine lyase  H2S, EC 2.5.1.-, 2.5.1.48
   Hydrogen sulfide + O-Succinyl-L-homoserine -> L-Homocysteine + Succinate  (cytosol)
   Genes: WP_078391193.1

17. O-succinylhomoserine lyase (H2S), EC 2.5.1.48
   Hydrogen sulfide + O-Succinyl-L-homoserine -> H+ + L-Homocysteine + Succinate  (cytosol)
   Genes: WP_078391037.1 or WP_078392643.1 or WP_078393280.1

18. O succinylhomoserine lyase  elimination   reversible, EC 4.2.99.9
   H2O + O-Succinyl-L-homoserine -> 2-Oxobutanoate + H+ + Ammonium + Succinate  (cytosol)
   Genes: WP_078391037.1 or WP_078391193.1 or WP_078393280.1

Genes: WP_078390896.1, WP_078394246.1, WP_078391037.1, WP_078392643.1, WP_078393280.1, WP_078392374.1, WP_078395456.1, WP_078394487.1, WP_078390950.1, WP_078392005.1, WP_078391422.1, WP_078391191.1, WP_078395306.1, WP_078392105.1, WP_078391193.1